A KEGG organism pathway
Organism: Streptomyces davaonensis (Prokaryotes > Bacteria > Actinomycetota > Streptomyces)
Genes are placed on KEGG's reference pathway by orthology. The organism may not use every step.

Interactions and regulation (reference wiring, genes placed by orthology):
Orthophosphate is linked to the complex of pstB1/pstB + BN159_6132 [pstA]/BN159_4767 [pstA] + pstC2/BN159_6131 [pstC] + BN159_6130 [pstS]/BN159_4769 [pstS]/BN159_4183 [pstS] (relation type not given).
Teichoic acid is linked to the complex of BN159_5294 [tagH]/BN159_1603 [tagH] + BN159_1604 [tagG]/BN159_5295 [tagG] (relation type not given).
Alkanesulfonate is linked to the complex of ssuB1/BN159_8217 [ssuB]/BN159_2230 [ssuB] + BN159_2231 [ssuC]/BN159_8216 [ssuC] + BN159_8218 [ssuA]/BN159_2229 [ssuA] (relation type not given).
Oleandomycin is linked to the complex of drrA13/drrA5 + drrB1/BN159_6173 [oleC5] (relation type not given).
Spermidine/Putrescine is linked to the complex of potA1 + BN159_2757 [potB] + BN159_2756 [potC] + BN159_2759 [potD]/BN159_2767 [potD] (relation type not given).
Thiamine is linked to the complex of fbpC + BN159_2777 [thiP] + BN159_2778 [thiB] (relation type not given).
Fe3+ is linked to the complex of fbpC1 + BN159_0840 [afuB] + BN159_0841 [afuA] (relation type not given).
Molybdate is linked to the complex of BN159_7552 [modC] + BN159_7553 [modB] + BN159_7554 [modA] (relation type not given).
L-Glutamate is linked to the complex of gluA1/gluA3 + BN159_2674 [gluD] + gluC + gluB (relation type not given).
2-Aminoethylphosphonate is linked to the complex of phnV + phnT + phnS + phnU (relation type not given).
Maltose/Maltodextrin is linked to ugpC/BN159_6860 [msmX] (relation type not given).
Betaine/Choline/L-Proline is linked to the complex of opuAA1/opuAA5/opuAA3 + BN159_6963 [proW]/BN159_3582 [proW]/BN159_7403 [proW] + BN159_3581 [proX]/BN159_7404 [proX] (relation type not given).
Betaine/Choline/L-Proline is linked to the complex of opuCA/opuBA/BN159_2295 [opuA] + BN159_2293 [opuBD] group (BN159_2293 [opuBD], BN159_2294 [opuBD], BN159_1136 [opuBD], BN159_1137 [opuBD], BN159_5358 [opuBD], BN159_5360 [opuBD]) + BN159_2288 [opuC]/BN159_1135 [opuC]/BN159_5357 [opuC] (relation type not given).
Galactose oligosaccharide/Cyclomaltodextrin/Maltodextrin is linked to the complex of ugpC/BN159_6860 [msmX] + BN159_6197 [ganQ] + BN159_6196 [ganP] + BN159_6195 [cycB] (relation type not given).
L-Valine/L-Leucine/L-Isoleucine is linked to the complex of livF1/livF3/BN159_6795 [livF] + livG/BN159_0905 [livG] + BN159_0903 [livM]/BN159_6457 [livM] + livH/BN159_0904 [livH] + BN159_6459 [livK]/BN159_4966 [livK] (relation type not given).
Melibiose/Raffinose/Isomaltotriose is linked to the complex of ugpC/BN159_6860 [msmX] + BN159_0189 [msmG]/BN159_7231 [msmG] + BN159_0190 [msmF]/BN159_7230 [msmF] + BN159_7229 [msmE]/BN159_0191 [msmE] (relation type not given).
Mannitol/D-Sorbitol is linked to the complex of ugpC/BN159_6860 [msmX] + BN159_6601 [smoG] + BN159_6602 [smoF] + BN159_6603 [smoE] (relation type not given).
D-Methionine is linked to the complex of metN + metI + BN159_7026 [metQ] (relation type not given).
Urea is linked to the complex of BN159_0153 [urtE] + BN159_0152 [urtD] + BN159_0151 [urtC] + BN159_0150 [urtB] + BN159_0149 [urtA]/BN159_0147 [urtA] (relation type not given).
Sucrose/Maltose/alpha,alpha-Trehalose is linked to the complex of BN159_6547 [aglE]/BN159_5307 [aglE] + ugpC/BN159_6860 [msmX] + BN159_5305 [aglG]/BN159_6549 [aglG] + BN159_5306 [aglF]/BN159_6548 [aglF] (relation type not given).
Aldotetraouronic acid is linked to the complex of lplC/BN159_2744 [lplC] + yteP/BN159_2745 [lplB] + BN159_2416 [lplA]/BN159_2746 [lplA] (relation type not given).
Oligopeptide is linked to the complex of appF3 + oppD3 + BN159_3285 [oppC] + oppB2 + BN159_3287 [oppA] (relation type not given).
alpha,alpha-Trehalose/Maltose is linked to BN159_6545 [thuE] (relation type not given).
N-Acetyl-D-glucosamine is linked to the complex of BN159_2406 [ngcG] + BN159_2407 [ngcF] + BN159_2408 [ngcE] (relation type not given).
Cellobiose is linked to the complex of ugpC/BN159_6860 [msmX] + BN159_5469 [cebG] + BN159_5470 [cebF] + BN159_5471 [cebE] (relation type not given).
Chitobiose is linked to the complex of BN159_1457 [chiG] + BN159_1458 [chiF] + BN159_1459 [chiE] (relation type not given).
alpha-1,5-L-Arabinobiose/alpha-1,5-L-Arabinotriose/alpha-1,5-L-Arabinotetraose is linked to ugpC/BN159_6860 [msmX] (relation type not given).
Chitobiose is linked to the complex of BN159_5343 [dasC]/BN159_0488 [dasC]/BN159_3141 [dasC] + BN159_5342 [dasB]/BN159_3142 [dasB]/BN159_0489 [dasB] + BN159_0490 [dasA]/BN159_3143 [dasA]/BN159_5341 [dasA] + ugpC/BN159_6860 [msmX] (relation type not given).
Coelichelin/Fe-enterobactin is linked to the complex of BN159_5490 [desE]/BN159_7526 [fagD] + fepD1/fepD3 + fepC/yusV + fepG/BN159_7522 [fepG] (relation type not given).
Fe(III)hydroxamate is linked to the complex of BN159_7516 [fhuD] + BN159_7517 [fhuB] + BN159_7515 [fhuC] (relation type not given).
D-Glucose/D-Mannose is linked to ugpC/BN159_6860 [msmX] (relation type not given).
Adenosine/Inosine/Uridine is linked to the complex of BN159_3510 [bmpA]/BN159_3511 [bmpA]/BN159_1288 [bmpA] + BN159_3507 [nupC] + yufO + BN159_3508 [nupB] (relation type not given).
Zinc cation is linked to the complex of BN159_5806 [znuC] + BN159_5805 [znuB] + BN159_5807 [znuA] (relation type not given).
D-Xylose is linked to the complex of BN159_2403 [xylG] + BN159_2402 [xylH] + BN159_2404 [xylF]/BN159_4247 [xylF] (relation type not given).
AI-2/D-Ribose/D-Xylose is linked to the complex of rbsA2/rbsA3/rbsA1 + BN159_2557 [rbsC] group (BN159_2557 [rbsC], BN159_2541 [rbsC], BN159_2558 [rbsC], BN159_1863 [rbsC]) + BN159_1450 [rbsB] group (BN159_1450 [rbsB], BN159_1625 [rbsB], BN159_2542 [rbsB], BN159_1862 [rbsB], BN159_2556 [rbsB], BN159_5550 [rbsB]) (relation type not given).
D-Galactofuranose is linked to the complex of BN159_0660 [ytfQ] + rbsA2 + BN159_0658 [ytfT]/BN159_0657 [ytfT] (relation type not given).
Cobalt ion is linked to the complex of cbiQ/BN159_5118 [cbiQ] + cbiM/BN159_5119 [cbiM] + BN159_0714 [cbiO]/BN159_5117 [cbiO] + BN159_0712 [cbiN] (relation type not given).
Nickel is linked to the complex of cbiQ/BN159_5118 [cbiQ] + cbiM/BN159_5119 [cbiM] + BN159_0714 [cbiO]/BN159_5117 [cbiO] (relation type not given).
Biotin is linked to bioY (relation type not given).
D-Rhamnose is linked to the complex of rbsA1 + BN159_1124 [rhaQ] + BN159_1125 [rhaP] + BN159_1123 [rhaS] (relation type not given).
Biotin is linked to the complex of BN159_6066 [ecfT] + bioY (relation type not given).

Genes:
BN159_8218: putative ABC-type sulfate transporter substrate-binding protein [K15553]
BN159_2229: aliphatic sulfonates family ABC transporter [K15553]
BN159_2231: transport system integral membrane protein [K15554]
BN159_8216: transport system integral membrane protein [K15554]
ssuB1 (BN159_7486): Aliphatic sulfonates import ATP-binding protein SsuB 1 [K15555; EC 7.6.2.14]
BN159_8217: ABC transporter ATP-binding protein [K15555; EC 7.6.2.14]
BN159_2230: ABC transporter ATP-binding protein [K15555; EC 7.6.2.14]
BN159_7554: substrate-binding transporter [K02020]
BN159_7553: ABC transporter membrane subunit [K02018]
BN159_7552: ABC-type spermidine/putrescine transport system ATPase component [K02017; EC 7.3.2.5]
BN159_0841: iron ABC transporter periplasmic iron-binding protein [K02012]
BN159_0840: iron ABC transporter permease [K02011]
fbpC1 (BN159_0839): Fe(3+) ions import ATP-binding protein FbpC 1 [K02010; EC 7.2.2.7]
BN159_2778: ABC transporter substrate-binding protein [K02064]
BN159_2777: ABC transporter integral membrane protein [K02063]
fbpC (BN159_2776): Fe(3+) ions import ATP-binding protein FbpC [K02062; EC 7.6.2.15]
BN159_2759: ABC transporter polyamine-binding lipoprotein [K11069]
BN159_2767: ABC transporter solute-binding protein [K11069]
BN159_2756: polyamine transporter [K11070]
BN159_2757: putrescine transporter [K11071]
potA1 (BN159_2758): Spermidine/putrescine import ATP-binding protein PotA [K11072; EC 7.6.2.11]
phnS (BN159_5427): Putative 2-aminoethylphosphonate-binding periplasmic protein [K11081]
phnV (BN159_5426): Putative 2-aminoethylphosphonate transport system permease protein phnV [K11082]
phnU (BN159_5425): Putative 2-aminoethylphosphonate transport system permease protein phnU [K11083]
phnT (BN159_5424): Putative 2-aminoethylphosphonate import ATP-binding protein PhnT [K11084]
BN159_3581: glycine betaine-binding lipoprotein [K02002]
BN159_7404: glycine betaine-binding lipoprotein [K02002]
BN159_6963: glycine betaine ABC transport system permease [K02001]
BN159_3582: glycine betaine ABC transporter integral membrane protein [K02001]
BN159_7403: glycine betaine ABC transporter transmembrane protein [K02001]
opuAA1 (BN159_3583): Glycine betaine transport ATP-binding protein OpuAA [K02000; EC 7.6.2.9]
opuAA5 (BN159_7402): Glycine betaine transport ATP-binding protein OpuAA [K02000; EC 7.6.2.9]
opuAA3 (BN159_6962): Glycine betaine transport ATP-binding protein OpuAA [K02000; EC 7.6.2.9]
BN159_2288: secreted substrate-binding protein [K05845]
BN159_1135: amino acid ABC transporter amino acid-binding protein [K05845]
BN159_5357: ABC transporter substrate-binding protein [K05845]
BN159_2293: ABC transporter permease [K05846]
BN159_2294: ABC transporter permease [K05846]
BN159_1136: ABC transporter permease [K05846]
BN159_1137: ABC transporter permease [K05846]
BN159_5358: permease membrane protein [K05846]
BN159_5360: permease membrane component [K05846]
BN159_2295: D-methionine ABC transporter [K05847; EC 7.6.2.9]
opuCA (BN159_1133): Glycine betaine/carnitine/choline transport ATP-binding protein OpuCA [K05847; EC 7.6.2.9]
opuBA (BN159_5359): Choline transport ATP-binding protein OpuBA [K05847; EC 7.6.2.9]
ugpC (BN159_4852): sn-glycerol-3-phosphate import ATP-binding protein UgpC [K10112; EC 7.5.2.-]
BN159_6860: ABC sugar transporter [K10112; EC 7.5.2.-]
BN159_6195: maltose-binding protein [K15770]
BN159_6196: maltose permease [K15771]
BN159_6197: maltose permease [K15772]
BN159_7229: sugar ABC transporter solute-binding protein [K10117]
BN159_0191: extracellular solute-binding protein [K10117]
BN159_0190: sugar ABC transporter [K10118]
BN159_7230: sugar ABC transporter permease [K10118]
BN159_0189: binding-protein-dependent transport systems inner membrane component [K10119]
BN159_7231: sugar ABC transporter permease [K10119]
BN159_6603: substrate binding protein [K10227]
BN159_6602: sugar ABC transporter permease [K10228]
BN159_6601: integral membrane sugar transport protein [K10229]
BN159_6547: ABC transporter solute-binding protein [K10232]
BN159_5307: sugar ABC transporter solute-binding protein [K10232]
BN159_5306: binding-protein-dependent transporter [K10233]
BN159_6548: ABC transporter permease [K10233]
BN159_5305: binding-protein-dependent transporter [K10234]
BN159_6549: ABC transporter permease [K10234]
BN159_2416: ABC transporter substrate-binding protein [K17318]
BN159_2746: lipoprotein [K17318]
yteP (BN159_2418): putative multiple-sugar transport system permease yteP [K17319]
BN159_2745: transport system integral membrane protein [K17319]
lplC (BN159_2417): Protein lplC [K17320]
BN159_2744: hypothetical protein [K17320]
BN159_6545: ABC transporter solute-binding protein [K10236]
BN159_2408: extracellular solute-binding domain-containing protein [K10200]
BN159_2407: ABC-type sugar transport system [K10201]
BN159_2406: ABC-type sugar transport system [K10202]
BN159_5471: cellobiose-binding (transporter associated) [K10240]
BN159_5470: cellobiose transport permease [K10241]
BN159_5469: cellobiose transport permease [K10242]
BN159_0490: sugar transporter sugar binding protein [K17329]
BN159_3143: sugar transporter sugar binding protein [K17329]
BN159_5341: sugar ABC transporter solute-binding protein [K17329]
BN159_5342: sugar transporter membrane protein [K17330]
BN159_3142: sugar transporter integral membrane protein [K17330]
BN159_0489: sugar transporter membrane protein [K17330]
BN159_5343: sugar transporter membrane protein [K17331]
BN159_0488: sugar transporter membrane protein [K17331]
BN159_3141: sugar transporter integral membrane protein [K17331]
BN159_1459: solute-binding protein [K17244]
BN159_1458: transport system permease [K17245]
BN159_1457: ABC transporter permease protein [K17246]
sbpA (BN159_5945): Multiple sugar-binding periplasmic protein sbpA [K10546]
BN159_5943: sugar transport permease [K10547]
araG (BN159_5944): L-arabinose transport ATP-binding protein AraG [K10548; EC 7.5.2.-]
BN159_3510: lipoprotein [K07335]
BN159_3511: lipoprotein [K07335]
BN159_1288: ABC transporter substrate-binding protein [K07335]
BN159_3508: sugar ABC transporter integral membrane protein [K23535]
BN159_3507: sugar ABC transporter integral membrane protein [K23536]
yufO (BN159_3509): putative ABC transporter ATP-binding protein YufO [K23537]
BN159_1450: sugar ABC transporter substrate-binding protein [K10439]
BN159_1625: ABC transporter [K10439]
BN159_2542: secreted solute binding protein [K10439]
BN159_1862: solute binding protein [K10439]
BN159_2556: substrate-binding component of ABC transporter [K10439]
BN159_5550: ribose ABC transporter [K10439]
BN159_2557: monosaccharide-transporting ATPase [K10440]
BN159_2541: ABC transporter integral membrane protein [K10440]
BN159_2558: monosaccharide ABC transporter membrane protein [K10440]
BN159_1863: ABC transporter integral membrane protein [K10440]
rbsA2 (BN159_2540): Ribose import ATP-binding protein RbsA 2 [K10441; EC 7.5.2.7]
rbsA3 (BN159_2559): Ribose import ATP-binding protein RbsA 3 [K10441; EC 7.5.2.7]
rbsA1 (BN159_1864): Ribose import ATP-binding protein RbsA 1 [K10441; EC 7.5.2.7]
rbsA2 (BN159_5551): Ribose import ATP-binding protein RbsA 2 [K10441; EC 7.5.2.7]
BN159_5548: ribose ABC transporter RbsD [K06726; EC 5.4.99.62]
BN159_0660: sugar ABC transporter [K23508]
BN159_0658: ribose transport system permease RbsC [K23509]
BN159_0657: putative sugar uptake ABC transporter permease protein [K23509]
rbsA2 (BN159_0659): Ribose import ATP-binding protein RbsA 2 [K10820; EC 7.5.2.9]
BN159_2404: D-xylose ABC transporter [K10543]
BN159_4247: D-xylose ABC transporter [K10543]
BN159_2402: ABC transporter transmembrane protein [K10544]
BN159_2403: phosphonate C-P lyase system protein PhnK [K10545; EC 7.5.2.10]
BN159_1123: solute-binding lipoprotein [K10559]
BN159_1125: ABC transporter permease [K10560]
BN159_1124: ABC transporter permease [K10561]
rbsA1 (BN159_1126): Ribose import ATP-binding protein RbsA 1 [K10562; EC 7.5.2.-]
BN159_6130: phosphate binding protein [K02040]
BN159_4769: phosphate ABC transporter [K02040]
BN159_4183: phosphate binding ABC transporter [K02040]
BN159_6131: phosphate ABC transporter [K02037]
pstC2 (BN159_4768): Phosphate transport system permease protein pstC 2 [K02037]
BN159_6132: phosphate ABC transporter [K02038]
BN159_4767: phosphate ABC transporter [K02038]
pstB1 (BN159_6133): Phosphate import ATP-binding protein PstB 1 [K02036; EC 7.3.2.1]
pstB (BN159_4766): Phosphate import ATP-binding protein PstB [K02036; EC 7.3.2.1]
gluB (BN159_2672): Glutamate-binding protein [K10005]
gluC (BN159_2673): Glutamate transport system permease protein gluC [K10006]
BN159_2674: glutamate permease [K10007]
gluA1 (BN159_2005): Glutamate transport ATP-binding protein GluA [K10008; EC 7.4.2.1]
gluA3 (BN159_2671): Glutamate transport ATP-binding protein GluA [K10008; EC 7.4.2.1]
BN159_6459: periplasmic branched-chain amino acid-binding protein [K01999]
BN159_4966: lipoprotein [K01999]
BN159_0904: branched-chain amino acid ABC transporter [K01997]
livH (BN159_6458): High-affinity branched-chain amino acid transport system permease protein livH [K01997]
BN159_0903: branched-chain amino acid ABC transport permease [K01998]
BN159_6457: branched-chain amino acid ABC transporter permease [K01998]
BN159_0905: high-affinity branched-chain amino acid transport ATP-binding protein [K01995]
livG (BN159_6456): High-affinity branched-chain amino acid transport ATP-binding protein LivG [K01995]
livF1 (BN159_0906): High-affinity branched-chain amino acid transport ATP-binding protein LivF [K01996]
BN159_6795: urea ABC transporter [K01996]
livF3 (BN159_6455): High-affinity branched-chain amino acid transport ATP-binding protein LivF [K01996]
BN159_7026: ABC transporter substrate-binding protein [K02073]
metI (BN159_7025): putative D-methionine transport system permease protein metI [K02072]
metN (BN159_7024): Methionine import ATP-binding protein MetN [K02071]
BN159_0149: urea ABC transporter [K11959]
BN159_0147: regulatory protein [K11959]
BN159_0150: branched-chain amino acid ABC transporter permease protein [K11960]
BN159_0151: urea ABC transporter [K11961]
BN159_0152: ABC transporter ATP-binding protein [K11962]
BN159_0153: urea ABC transporter [K11963]
BN159_3287: peptide ABC transporter substrate-binding protein [K15580]
oppB2 (BN159_3286): oligopeptide ABC transporter substrate-binding protein [K15581]
BN159_3285: peptide ABC transporter [K15582]
oppD3 (BN159_3284): Oligopeptide transport ATP-binding protein OppD [K15583]
appF3 (BN159_3283): Oligopeptide transport ATP-binding protein AppF [K10823]
BN159_5490: secreted protein [K25287]
BN159_7526: siderophore-binding lipoprotein (transporter associated) [K25286]
fepD1 (BN159_6746): Ferric enterobactin transport system permease protein fepD [K23186]
fepD3 (BN159_7523): Ferric enterobactin transport system permease protein fepD [K23186]
fepG (BN159_6747): Ferric enterobactin transport system permease protein fepG [K23187]
BN159_7522: siderophore ABC transporter transmembrane protein [K23187]
fepC (BN159_6748): Ferric enterobactin transport ATP-binding protein FepC [K23188; EC 7.2.2.17, 7.2.2.-]
yusV (BN159_7521): putative siderophore transport system ATP-binding protein YusV [K23188; EC 7.2.2.17, 7.2.2.-]
BN159_7516: binding-protein-dependent transport lipoprotein [K23227]
BN159_7517: iron-hydroxamate transporter permease subunit [K23228]
BN159_7515: ABC transporter ATP-binding protein [K10829; EC 7.2.2.16]
BN159_5807: ABC-transporter metal-binding lipoprotein [K09815]
BN159_5805: metal transport ABC transporter [K09816]
BN159_5806: metal transport ABC transporter [K09817; EC 7.2.2.20]
BN159_0712: hypothetical protein [K02009]
cbiM (BN159_0711): Protein CbiM [K02007]
BN159_5119: ABC-type cobalt transport system [K02007]
cbiQ (BN159_0713): cobalt ABC transporter transmembrane protein [K02008]
BN159_5118: cobalt ABC transporter [K02008]
BN159_0714: putative ABC transporter ATP-binding protein [K02006]
BN159_5117: putative ABC transporter ATP-binding protein [K02006]
bioY (BN159_5659): biotin synthase [K03523]
BN159_6066: putative integral membrane protein [K16785]
BN159_1604: putative ABC transporter permease protein [K09692]
BN159_5295: ABC transporter integral membrane protein [K09692]
BN159_5294: ABC transporter ATP-binding protein [K09693; EC 7.5.2.4]
BN159_1603: ABC transporter ATP-binding component [K09693; EC 7.5.2.4]
BN159_6173: ABC-transporter [K18233]
drrB1 (BN159_3682): Daunorubicin/doxorubicin resistance ABC transporter permease protein drrB [K18233]
drrA13 (BN159_6174): Daunorubicin/doxorubicin resistance ATP-binding protein DrrA [K18232]
drrA5 (BN159_3683): Daunorubicin/doxorubicin resistance ATP-binding protein DrrA [K18232]
BN159_5316: cell division protein [K09811]
ftsE (BN159_5315): Cell division ATP-binding protein FtsE [K09812]
BN159_5860: putative ABC transporter ATP-binding protein [K18887]
BN159_5859: putative ABC transporter ATP-binding protein [K18888]
BN159_4585: ABC transporter [K16014]
tlrC (BN159_0222): Tylosin resistance ATP-binding protein TlrC [K18230]

This pathway is ABC transporters - Streptomyces davaonensis.
KEGG pathway sdv02010
Class: Environmental Information Processing > Membrane transport
